Organism: Muricomes intestini. Proteins placed by automatic annotation (unreviewed entries).

Sub-pathway: D-fructose 6-phosphate from D-ribulose 5-phosphate and formaldehyde
Step 1 of 2: 3-hexulose-6-phosphate synthase (EC 4.1.2.43). Genes: EDD59_11739 (A0A4V2URE9)
  D-ribulose 5-phosphate + formaldehyde = D-arabino-hex-3-ulose 6-phosphate [RHEA:25201]

Pathway: formaldehyde assimilation via RuMP pathway (one-carbon metabolism) in Muricomes intestini.
